ecModel (Yeast-Species-GEMs, ec_Eremothecium_sinecaudum_GEM): Purine metabolism
Organism: Eremothecium sinecaudum
97 reactions and 45 genes.

1. adenosine kinase (r_0142), EC 2.7.1.20
   adenosine + ATP -> ADP + AMP + H+  (cytoplasm)
   Genes: ADO1

2. adenosine monophosphate deaminase (r_0143), EC 3.5.4.6
   AMP + H+ + H2O -> ammonium + IMP  (cytoplasm)
   Genes: AMD1

3. inosine monophosphate cyclohydrolase (reversible) (r_0570_REV), EC 2.1.2.3, 3.5.4.10
   H2O + IMP -> phosphoribosyl-formamido-carboxamide  (cytoplasm)
   Genes: ADE16 or AW171_hschr63749

4. inosine monophosphate cyclohydrolase (r_0570), EC 2.1.2.3, 3.5.4.10
   phosphoribosyl-formamido-carboxamide -> H2O + IMP  (cytoplasm)
   Genes: ADE16 or AW171_hschr63749

5. 5'-nucleotidase (IMP) (No1) (r_0077No1)
   H2O + IMP + 3.3347e-07 prot_A0A109V0L0 -> inosine + phosphate  (cytoplasm)
   Genes: ISN1

6. inosine phosphorylase (No1) (r_0951No1)
   inosine + phosphate + 2.3343e-06 prot_A0A0X8HTP1 -> alpha-D-ribose 1-phosphate(2-) + hypoxanthine  (cytoplasm)
   Genes: PNP1

7. phosphopentomutase (r_0907), EC 5.4.2.2, 5.4.2.7
   alpha-D-ribose 1-phosphate(2-) -> ribose-5-phosphate  (cytoplasm)
   Genes: AW171_hschr2397 or PGM2 or PRM15

8. phosphoribosylpyrophosphate synthetase (r_0916), EC 2.7.6.1
   ATP + ribose-5-phosphate -> AMP + H+ + PRPP  (cytoplasm)
   Genes: (PRS1 and PRS2) or (PRS1 and PRS3) or (PRS1 and AW171_hschr84684) or (PRS2 and PRS5) or (AW171_hschr84684 and PRS5)

9. adenine phosphoribosyltransferase (r_0139), EC 2.4.2.7
   adenine + PRPP -> AMP + diphosphate  (cytoplasm)
   Genes: APT1

10. phosphoribosylpyrophosphate amidotransferase (No1) (r_0915No1)
   H2O + L-glutamine + PRPP + 9.7982e-05 prot_A0A0X8HV53 -> 5-phosphoribosylamine + diphosphate + L-glutamate  (cytoplasm)
   Genes: ADE4

11. phosphoribosylglycinamidine synthetase (r_0914), EC 6.3.3.1, 6.3.4.13
   5-phosphoribosylamine + ATP + L-glycine -> 5-phospho-ribosyl-glycineamide + ADP + H+ + phosphate  (cytoplasm)
   Genes: ADE5,7

12. glycinamide ribotide transformylase (r_0499), EC 2.1.2.2
   10-formyl-THF + 5-phospho-ribosyl-glycineamide -> 5'-phosphoribosyl-N-formylglycineamide + H+ + THF  (cytoplasm)
   Genes: ADE8

13. 5'-phosphoribosylformyl glycinamidine synthetase (r_0079), EC 6.3.5.3
   5'-phosphoribosyl-N-formylglycineamide + ATP + H2O + L-glutamine -> 5'-phosphoribosyl-N-formylglycineamidine + ADP + H+ + L-glutamate + phosphate  (cytoplasm)
   Genes: ADE6

14. phopshoribosylaminoimidazole synthetase (r_0855), EC 6.3.3.1, 6.3.4.13
   5'-phosphoribosyl-N-formylglycineamidine + ATP -> 5'-phosphoribosyl-5-aminoimidazole + ADP + 2 H+ + phosphate  (cytoplasm)
   Genes: ADE5,7

15. phosphoribosylaminoimidazole-carboxylase (No1) (r_0911No1)
   5'-phosphoribosyl-5-aminoimidazole + ATP + CO2 + H2O + 6.9444e-06 prot_A0A0X8HTR2 -> ADP + H+ + phosphate + phosphoribosyl-carboxy-aminoimidazole  (cytoplasm)
   Genes: ADE2

16. phosphoribosyl amino imidazolesuccinocarbozamide synthetase (r_0908), EC 6.3.2.6
   ATP + L-aspartate + phosphoribosyl-carboxy-aminoimidazole -> 5'-phosphoribosyl-4-(N-succinocarboxamide)-5-aminoimidazole + ADP + H+ + phosphate  (cytoplasm)
   Genes: ADE1

17. adenylosuccinate lyase (AICAR) (r_0151), EC 4.3.2.2
   5'-phosphoribosyl-4-(N-succinocarboxamide)-5-aminoimidazole -> AICAR + fumarate  (cytoplasm)
   Genes: ADE13

18. phosphoribosylaminoimidazolecarboxamide formyltransferase (r_0912), EC 2.1.2.3, 3.5.4.10
   10-formyl-THF + AICAR -> phosphoribosyl-formamido-carboxamide + THF  (cytoplasm)
   Genes: ADE16 or AW171_hschr63749

19. phosphoribosylaminoimidazolecarboxamide formyltransferase (reversible) (r_0912_REV), EC 2.1.2.3, 3.5.4.10
   phosphoribosyl-formamido-carboxamide + THF -> 10-formyl-THF + AICAR  (cytoplasm)
   Genes: ADE16 or AW171_hschr63749

20. adenylosuccinate lyase (reversible) (r_0152_REV), EC 4.3.2.2
   AMP + fumarate -> adenylo-succinate  (cytoplasm)
   Genes: ADE13

21. adenylosuccinate lyase (r_0152), EC 4.3.2.2
   adenylo-succinate -> AMP + fumarate  (cytoplasm)
   Genes: ADE13

22. phosphopentomutase (reversible) (r_0907_REV), EC 5.4.2.2, 5.4.2.7
   ribose-5-phosphate -> alpha-D-ribose 1-phosphate(2-)  (cytoplasm)
   Genes: AW171_hschr2397 or PGM2 or PRM15

23. guanosine phosphorylase (reversible) (No1) (r_0949_REVNo1)
   alpha-D-ribose 1-phosphate(2-) + guanine + 1.7581e-06 prot_A0A0X8HTP1 -> guanosine + phosphate  (cytoplasm)
   Genes: PNP1

24. guanosine phosphorylase (No1) (r_0949No1)
   guanosine + phosphate + 4.7081e-06 prot_A0A0X8HTP1 -> alpha-D-ribose 1-phosphate(2-) + guanine  (cytoplasm)
   Genes: PNP1

25. inosine phosphorylase (reversible) (No1) (r_0951_REVNo1)
   alpha-D-ribose 1-phosphate(2-) + hypoxanthine + 2.1872e-06 prot_A0A0X8HTP1 -> inosine + phosphate  (cytoplasm)
   Genes: PNP1

26. adenylosuccinate synthase (No1) (r_0153No1)
   GTP + IMP + L-aspartate + 5.0505e-05 prot_A0A109UXP3 -> adenylo-succinate + GDP + 2 H+ + phosphate  (cytoplasm)
   Genes: ADE12

27. IMP dehydrogenase (No1) (r_0565No1)
   H2O + IMP + NAD + 0.00011292 prot_A0A0X8HVE2 -> H+ + NADH + xanthosine-5-phosphate  (cytoplasm)

28. GMP synthase (r_0514), EC 6.3.5.2
   ATP + H2O + L-glutamine + xanthosine-5-phosphate -> AMP + diphosphate + GMP + 2 H+ + L-glutamate  (cytoplasm)
   Genes: GUA1

29. guanylate kinase (r_0528), EC 2.7.4.8
   ATP + GMP -> ADP + GDP  (cytoplasm)
   Genes: GUK1

30. guanylate kinase (GMP:dATP) (r_0529), EC 2.7.4.8
   dATP + GMP -> dADP + GDP  (cytoplasm)
   Genes: GUK1

31. guanylate kinase (GMP:dATP) (reversible) (r_0529_REV), EC 2.7.4.8
   dADP + GDP -> dATP + GMP  (cytoplasm)
   Genes: GUK1

32. nucleoside diphosphate kinase (No1) (r_0796No1)
   ATP + dADP + 1.0522e-06 prot_A0A0X8HSU1 -> ADP + dATP  (cytoplasm)
   Genes: YNK1

33. adenylate cyclase (r_0147), EC 4.6.1.1
   ATP -> 3',5'-cyclic AMP + diphosphate  (cytoplasm)
   Genes: CYR1

34. 3',5'-cyclic-nucleotide phosphodiesterase (arm) (arm_r_0033)
   3',5'-cyclic AMP + H2O -> pmet_r_0033  (cytoplasm)
   Genes: PDE1 or PDE2

35. 3',5'-cyclic-nucleotide phosphodiesterase (No1) (r_0033No1)
   pmet_r_0033 + 1.3228e-05 prot_A0A120K1Q9 -> AMP + H+  (cytoplasm)
   Genes: PDE1

36. 3',5'-cyclic-nucleotide phosphodiesterase (No2) (r_0033No2)
   pmet_r_0033 + 1.3228e-05 prot_A0A120K266 -> AMP + H+  (cytoplasm)
   Genes: PDE2

37. ATP adenylyltransferase (r_0222), EC 2.7.7.5, 2.7.7.53
   ADP + ATP + H+ -> P(1),P(4)-bis(5'-adenosyl) tetraphosphate + phosphate  (cytoplasm)
   Genes: AW171_hschr31320

38. ATP adenylyltransferase (r_0223), EC 2.7.7.5, 2.7.7.53
   ADP + GTP + H+ -> P1-(5'-adenosyl),P4-(5'-guanosyl) tetraphosphate + phosphate  (cytoplasm)
   Genes: APA1

39. ATP adenylyltransferase (r_0224), EC 2.7.7.5, 2.7.7.53
   GDP + GTP + H+ -> P(1),P(4)-bis(5'-guanosyl) tetraphosphate + phosphate  (cytoplasm)
   Genes: APA1

40. ATPase, cytosolic (r_0227), EC 3.6.1.5, 3.6.3.6
   ATP [cytoplasm] + H2O [cytoplasm] -> ADP [cytoplasm] + H+ [extracellular] + phosphate [cytoplasm]
   Genes: YND1

41. nucleoside diphosphatase (r_0788), EC 3.6.1.5
   ADP + H2O -> AMP + H+ + phosphate  (cytoplasm)
   Genes: YND1

42. nucleoside diphosphatase (r_0789), EC 3.6.1.5
   GDP + H2O -> GMP + H+ + phosphate  (cytoplasm)
   Genes: YND1

43. nucleoside diphosphatase (r_0790), EC 3.6.1.5
   H2O + UDP -> H+ + phosphate + UMP  (cytoplasm)
   Genes: YND1

44. nucleoside triphosphatase (r_0804), EC 3.6.1.5
   GTP + H2O -> GDP + H+ + phosphate  (cytoplasm)
   Genes: FUN12 or DNM1 or YND1

45. sulfate adenylyltransferase (r_1025), EC 2.7.7.4
   ATP + H+ + sulphate -> 5'-adenylyl sulfate + diphosphate  (cytoplasm)
   Genes: MET3

46. adenylyl-sulfate kinase (No1) (r_0154No1)
   5'-adenylyl sulfate + ATP + 6.3131e-05 prot_A0A120K112 -> 3'-phospho-5'-adenylyl sulfate + ADP + H+  (cytoplasm)
   Genes: MET14

47. sulfate adenylyltransferase (ADP) (r_1026), EC 2.7.7.5, 2.7.7.53
   ADP + H+ + sulphate -> 5'-adenylyl sulfate + phosphate  (cytoplasm)
   Genes: APA1

48. ureidoglycolate hydrolase (r_1076), EC 4.3.2.3
   2 H+ + H2O + ureidoglycolic acid -> 2 ammonium + CO2 + glyoxylate  (cytoplasm)
   Genes: DAL3

49. 3',5'-cyclic-nucleotide phosphodiesterase (No1) (r_0034No1)
   3',5'-cyclic dAMP + H2O + 1.3228e-05 prot_A0A120K266 -> dAMP + H+  (cytoplasm)
   Genes: PDE2

50. 3',5'-cyclic-nucleotide phosphodiesterase (No1) (r_0035No1)
   3',5'-cyclic IMP + H2O + 1.3228e-05 prot_A0A120K266 -> H+ + IMP  (cytoplasm)
   Genes: PDE2

51. 3',5'-cyclic-nucleotide phosphodiesterase (No1) (r_0036No1)
   3',5'-cyclic GMP + H2O + 1.3228e-05 prot_A0A120K266 -> GMP + H+  (cytoplasm)
   Genes: PDE2

52. 3',5'-cyclic-nucleotide phosphodiesterase (No1) (r_0037No1)
   3',5'-cyclic CMP + H2O + 1.3228e-05 prot_A0A120K266 -> CMP + H+  (cytoplasm)
   Genes: PDE2

53. adenylate kinase (arm) (arm_r_0148)
   AMP + ATP -> pmet_r_0148  (cytoplasm)
   Genes: FAP7 or ADK1

54. adenylate kinase (No1) (r_0148No1)
   pmet_r_0148 + 5.5556e-06 prot_A0A0X8HV61 -> 2 ADP  (cytoplasm)
   Genes: FAP7

55. adenylate kinase (No2) (r_0148No2)
   pmet_r_0148 + 5.5556e-06 prot_A0A0X8HWX9 -> 2 ADP  (cytoplasm)
   Genes: ADK1

56. nucleoside diphosphate kinase (No1) (r_0799No1)
   ATP + dTDP + 2.0886e-05 prot_A0A0X8HSU1 -> ADP + dTTP  (cytoplasm)
   Genes: YNK1

57. nucleoside diphosphate kinase (No1) (r_0800No1)
   ATP + GDP + 1.0522e-06 prot_A0A0X8HSU1 -> ADP + GTP  (cytoplasm)
   Genes: YNK1

58. nucleoside-diphosphate kinase (ATP:UDP) (No1) (r_0811No1)
   ATP + UDP + 1.0522e-06 prot_A0A0X8HSU1 -> ADP + UTP  (cytoplasm)
   Genes: YNK1

59. nucleoside triphosphatase (r_0805), EC 3.6.1.5
   H2O + UTP -> H+ + phosphate + UDP  (cytoplasm)
   Genes: YND1

60. purine-nucleoside phosphorylase (No1) (r_0943No1)
   nicotinamide ribose + phosphate + 4.9603e-06 prot_A0A0X8HWF9 + 4.9603e-06 prot_A0A0X8HTP1 + 4.9603e-06 prot_A0A0X8HUE8 -> alpha-D-ribose 1-phosphate(2-) + H+ + nicotinamide  (cytoplasm)
   Genes: URH1 and MEU1 and PNP1

61. pyruvate kinase (No1) (r_0962No1)
   ADP + H+ + phosphoenolpyruvate + 1.1973e-06 prot_A0A0X8HT91 -> ATP + pyruvate  (cytoplasm)
   Genes: AW171_hschr52992

62. ribonucleotide reductase (arm) (arm_r_0974)
   ADP + TRX1 -> pmet_r_0974  (cytoplasm)
   Genes: AW171_hschr31450 or RNR3 or RNR2

63. ribonucleotide reductase (No1) (r_0974No1)
   pmet_r_0974 + 0.00095785 prot_A0A109UY25 -> dADP + H2O + TRX1 disulphide  (cytoplasm)
   Genes: AW171_hschr31450

64. ribonucleotide reductase (No2) (r_0974No2)
   pmet_r_0974 + 0.00095785 prot_A0A0X8HWP4 -> dADP + H2O + TRX1 disulphide  (cytoplasm)
   Genes: RNR2

65. ribonucleotide reductase (arm) (arm_r_0975)
   ADP + TRX1 -> pmet_r_0975  (nucleus)
   Genes: AW171_hschr31450 or RNR3 or RNR2

66. ribonucleotide reductase (No1) (r_0975No1)
   0.00095785 prot_A0A109UY25 [cytoplasm] + pmet_r_0975 [nucleus] -> dADP [nucleus] + H2O [nucleus] + TRX1 disulphide [nucleus]
   Genes: AW171_hschr31450

67. ribonucleotide reductase (No2) (r_0975No2)
   0.00095785 prot_A0A0X8HWP4 [cytoplasm] + pmet_r_0975 [nucleus] -> dADP [nucleus] + H2O [nucleus] + TRX1 disulphide [nucleus]
   Genes: RNR2

68. ribonucleotide reductase (arm) (arm_r_0977)
   CDP + TRX1 -> pmet_r_0977  (nucleus)
   Genes: AW171_hschr31450 or RNR3 or RNR2

69. ribonucleotide reductase (No1) (r_0977No1)
   0.00095785 prot_A0A109UY25 [cytoplasm] + pmet_r_0977 [nucleus] -> dCDP [nucleus] + H2O [nucleus] + TRX1 disulphide [nucleus]
   Genes: AW171_hschr31450

70. ribonucleotide reductase (No2) (r_0977No2)
   0.00095785 prot_A0A0X8HWP4 [cytoplasm] + pmet_r_0977 [nucleus] -> dCDP [nucleus] + H2O [nucleus] + TRX1 disulphide [nucleus]
   Genes: RNR2

71. ribonucleotide reductase (arm) (arm_r_0978)
   GDP + TRX1 -> pmet_r_0978  (cytoplasm)
   Genes: AW171_hschr31450 or RNR3 or RNR2

72. ribonucleotide reductase (No1) (r_0978No1)
   0.00095785 prot_A0A109UY25 + pmet_r_0978 -> dGDP + H2O + TRX1 disulphide  (cytoplasm)
   Genes: AW171_hschr31450

73. deoxyguanylate kinase (dGMP:ATP) (reversible) (r_0330_REV), EC 2.7.4.8
   ADP + dGDP -> ATP + dGMP  (cytoplasm)
   Genes: GUK1

74. deoxyguanylate kinase (dGMP:ATP) (r_0330), EC 2.7.4.8
   ATP + dGMP -> ADP + dGDP  (cytoplasm)
   Genes: GUK1

75. nucleoside diphosphate kinase (No1) (r_0798No1)
   ATP + dGDP + 1.0522e-06 prot_A0A0X8HSU1 -> ADP + dGTP  (cytoplasm)
   Genes: YNK1

76. ribonucleotide reductase (No2) (r_0978No2)
   0.00095785 prot_A0A0X8HWP4 + pmet_r_0978 -> dGDP + H2O + TRX1 disulphide  (cytoplasm)
   Genes: RNR2

77. ribonucleotide reductase (arm) (arm_r_0979)
   GDP + TRX1 -> pmet_r_0979  (nucleus)
   Genes: AW171_hschr31450 or RNR3 or RNR2

78. ribonucleotide reductase (No1) (r_0979No1)
   0.00095785 prot_A0A109UY25 [cytoplasm] + pmet_r_0979 [nucleus] -> dGDP [nucleus] + H2O [nucleus] + TRX1 disulphide [nucleus]
   Genes: AW171_hschr31450

79. ribonucleotide reductase (No2) (r_0979No2)
   0.00095785 prot_A0A0X8HWP4 [cytoplasm] + pmet_r_0979 [nucleus] -> dGDP [nucleus] + H2O [nucleus] + TRX1 disulphide [nucleus]
   Genes: RNR2

80. nucleoside diphosphatase (r_0792), EC 3.6.1.5
   CDP + H2O -> CMP + H+ + phosphate  (cytoplasm)
   Genes: YND1

81. nucleoside diphosphatase (r_0793), EC 3.6.1.5
   H2O + IDP -> H+ + IMP + phosphate  (cytoplasm)
   Genes: YND1

82. nucleoside triphosphatase (r_0806), EC 3.6.1.5
   CTP + H2O -> CDP + H+ + phosphate  (cytoplasm)
   Genes: YND1

83. nucleoside diphosphate kinase (No1) (r_0795No1)
   ATP + CDP + 1.0522e-06 prot_A0A0X8HSU1 -> ADP + CTP  (cytoplasm)
   Genes: YNK1

84. ribonucleotide reductase (arm) (arm_r_0976)
   CDP + TRX1 -> pmet_r_0976  (cytoplasm)
   Genes: AW171_hschr31450 or RNR3 or RNR2

85. ribonucleotide reductase (No1) (r_0976No1)
   0.00095785 prot_A0A109UY25 + pmet_r_0976 -> dCDP + H2O + TRX1 disulphide  (cytoplasm)
   Genes: AW171_hschr31450

86. nucleoside diphosphate kinase (No1) (r_0797No1)
   ATP + dCDP + 1.0522e-06 prot_A0A0X8HSU1 -> ADP + dCTP  (cytoplasm)
   Genes: YNK1

87. ribonucleotide reductase (No2) (r_0976No2)
   0.00095785 prot_A0A0X8HWP4 + pmet_r_0976 -> dCDP + H2O + TRX1 disulphide  (cytoplasm)
   Genes: RNR2

88. nucleoside triphosphatase (r_0807), EC 3.6.1.5
   H2O + ITP -> H+ + IDP + phosphate  (cytoplasm)
   Genes: YND1

89. nucleoside diphosphate kinase (No1) (r_0801No1)
   ATP + IDP + 1.0522e-06 prot_A0A0X8HSU1 -> ADP + ITP  (cytoplasm)
   Genes: YNK1

90. phosphoglucomutase (r_0888), EC 5.4.2.2
   D-glucose 6-phosphate -> D-glucose 1-phosphate  (cytoplasm)
   Genes: PGM2 or AW171_hschr2397

91. phosphoglucomutase (reversible) (r_0888_REV), EC 5.4.2.2
   D-glucose 1-phosphate -> D-glucose 6-phosphate  (cytoplasm)
   Genes: PGM2 or AW171_hschr2397

92. nucleoside diphosphate kinase (No1) (r_0802No1)
   ATP + dIDP + 1.0522e-06 prot_A0A0X8HSU1 -> ADP + dITP  (cytoplasm)
   Genes: YNK1

93. nucleoside diphosphate kinase (reversible) (No1) (r_0802_REVNo1)
   ADP + dITP + 2.0886e-05 prot_A0A0X8HSU1 -> ATP + dIDP  (cytoplasm)
   Genes: YNK1

94. nucleoside diphosphate kinase (No1) (r_0803No1)
   ATP + dUDP + 1.0522e-06 prot_A0A0X8HSU1 -> ADP + dUTP  (cytoplasm)
   Genes: YNK1

95. nucleoside diphosphate kinase (reversible) (No1) (r_0803_REVNo1)
   ADP + dUTP + 2.0886e-05 prot_A0A0X8HSU1 -> ATP + dUDP  (cytoplasm)
   Genes: YNK1

96. guanosine phosphorylase (No1) (r_0950No1)
   guanosine [mitochondrion] + phosphate [mitochondrion] + 4.7081e-06 prot_A0A0X8HTP1 [cytoplasm] -> alpha-D-ribose 1-phosphate(2-) [mitochondrion] + guanine [mitochondrion]
   Genes: PNP1

97. guanosine phosphorylase (reversible) (No1) (r_0950_REVNo1)
   alpha-D-ribose 1-phosphate(2-) [mitochondrion] + guanine [mitochondrion] + 1.7581e-06 prot_A0A0X8HTP1 [cytoplasm] -> guanosine [mitochondrion] + phosphate [mitochondrion]
   Genes: PNP1

Genes: ADE6, APT1, ADO1, AMD1, CYR1, ADE13, AW171_hschr31320, APA1, YND1, GUK1, ADE8, GUA1, ADE16, AW171_hschr63749, FUN12, DNM1, ADE5,7, PGM2, AW171_hschr2397, PRM15, ADE1, PRS1, PRS2, PRS3, AW171_hschr84684, PRS5, MET3, DAL3, PDE1, PDE2, ISN1, FAP7, ADK1, ADE12, MET14, YNK1, ADE2, ADE4, URH1, MEU1, PNP1, AW171_hschr52992, AW171_hschr31450, RNR3, RNR2